Amino sugar and nucleotide sugar metabolism - Neokomagataea tanensis
KEGG pathway ntn00520
Organism: Neokomagataea tanensis (Prokaryotes > Bacteria > Alphaproteobacteria > Neokomagataea)
Projected from a reference pathway through KEGG orthologs, so not all of it need apply to this organism.
Class: Metabolism > Glycan biosynthesis and metabolism

## UDP-MurNAc biosynthesis, Fru-6P => UDP-MurNAc (module M00995, complete in this genome)
1) D-Fructose 6-phosphate => D-Glucosamine 6-phosphate. L-Glutamine + D-Fructose 6-phosphate <=> L-Glutamate + D-Glucosamine 6-phosphate (R00768, EC 2.6.1.16). Catalysed by glutamine---fructose-6-phosphate transaminase (isomerizing): glmS (D5366_00035).
2) D-Glucosamine 6-phosphate <=> alpha-D-Glucosamine 1-phosphate. alpha-D-Glucosamine 1-phosphate <=> D-Glucosamine 6-phosphate (R02060, EC 5.4.2.10). Catalysed by phosphoglucosamine mutase: D5366_02450.
3) alpha-D-Glucosamine 1-phosphate => N-Acetyl-alpha-D-glucosamine 1-phosphate. Acetyl-CoA + alpha-D-Glucosamine 1-phosphate <=> CoA + N-Acetyl-alpha-D-glucosamine 1-phosphate (R05332, EC 2.3.1.157). Catalysed by bifunctional UDP-N-acetylglucosamine pyrophosphorylase / glucosamine-1-phosphate N-acetyltransferase: glmU (D5366_00030).
4) N-Acetyl-alpha-D-glucosamine 1-phosphate => UDP-N-acetyl-alpha-D-glucosamine. UTP + N-Acetyl-alpha-D-glucosamine 1-phosphate <=> Diphosphate + UDP-N-acetyl-alpha-D-glucosamine (R00416, EC 2.7.7.23). Catalysed by bifunctional UDP-N-acetylglucosamine pyrophosphorylase / glucosamine-1-phosphate N-acetyltransferase: glmU.
5) UDP-N-acetyl-alpha-D-glucosamine => UDP-N-acetyl-3-(1-carboxyvinyl)-D-glucosamine. Phosphoenolpyruvate + UDP-N-acetyl-alpha-D-glucosamine <=> UDP-N-acetyl-3-(1-carboxyvinyl)-D-glucosamine + Orthophosphate (R00660, EC 2.5.1.7). Catalysed by UDP-N-acetylglucosamine 1-carboxyvinyltransferase: murA (D5366_03850).
6) UDP-N-acetyl-3-(1-carboxyvinyl)-D-glucosamine => UDP-N-acetylmuramate. UDP-N-acetylmuramate + NAD+ <=> UDP-N-acetyl-3-(1-carboxyvinyl)-D-glucosamine + NADH + H+ (R03191, EC 1.3.1.98). Catalysed by UDP-N-acetylmuramate dehydrogenase: murB (D5366_01335). Alternatively: UDP-N-acetylmuramate + NADP+ <=> UDP-N-acetyl-3-(1-carboxyvinyl)-D-glucosamine + NADPH + H+ (R03192, EC 1.3.1.98). Catalysed by UDP-N-acetylmuramate dehydrogenase: murB.

## UDP-Glc biosynthesis, Glc => UDP-Glc (module M00549, complete in this genome)
1) alpha-D-Glucose => alpha-D-Glucose 6-phosphate. ATP + alpha-D-Glucose <=> ADP + alpha-D-Glucose 6-phosphate (R01786, EC 2.7.1.2). Catalysed by glucokinase: glk (D5366_11295).
2) alpha-D-Glucose 6-phosphate <=> D-Glucose 1-phosphate. D-Glucose 1-phosphate <=> alpha-D-Glucose 6-phosphate (R00959, EC 5.4.2.2). Catalysed by phosphoglucomutase: D5366_03400.
3) D-Glucose 1-phosphate <=> UDP-glucose. UTP + D-Glucose 1-phosphate <=> Diphosphate + UDP-glucose (R00289, EC 2.7.7.9). Catalysed by UTP--glucose-1-phosphate uridylyltransferase: galU (D5366_00235).

## GDP-Man biosynthesis, Fru-6P => GDP-Man (module M01000, complete in this genome)
1) D-Fructose 6-phosphate <=> D-Mannose 6-phosphate. D-Mannose 6-phosphate <=> D-Fructose 6-phosphate (R00772, EC 5.3.1.8). Catalysed by mannose-1-phosphate guanylyltransferase / mannose-6-phosphate isomerase: D5366_04560.
2) D-Mannose 6-phosphate <=> D-Mannose 1-phosphate (R01818, EC 5.4.2.8). Catalysed by phosphomannomutase: D5366_04565.
3) D-Mannose 1-phosphate <=> GDP-mannose. GTP + D-Mannose 1-phosphate <=> Diphosphate + GDP-mannose (R00885, EC 2.7.7.13). Catalysed by mannose-1-phosphate guanylyltransferase / mannose-6-phosphate isomerase: D5366_04560.

## UDP-GlcA/GalA biosynthesis, UDP-Glc => UDP-GlcA => UDP-GalA (module M00999, complete in this genome)
1) UDP-glucose => UDP-glucuronate. UDP-glucose + H2O + 2 NAD+ <=> UDP-glucuronate + 2 NADH + 2 H+ (R00286, EC 1.1.1.22). Catalysed by UDPglucose 6-dehydrogenase: D5366_04205.
2) UDP-glucuronate <=> UDP-D-galacturonate (R01385, EC 5.1.3.6). Catalysed by UDP-glucuronate 4-epimerase: D5366_04640.

## Further reactions
- 1,6-Anhydro-N-acetyl-beta-muramate => N-Acetylmuramic acid 6-phosphate. ATP + 1,6-Anhydro-N-acetyl-beta-muramate + H2O <=> ADP + N-Acetylmuramic acid 6-phosphate (R12755, EC 2.7.1.170). Catalysed by anhydro-N-acetylmuramic acid kinase: D5366_08245.
- N-Acetyl-D-glucosamine => N-Acetyl-D-glucosamine 6-phosphate. ATP + N-Acetyl-D-glucosamine <=> ADP + N-Acetyl-D-glucosamine 6-phosphate (R01201, EC 2.7.1.59). Catalysed by N-acetylglucosamine kinase: D5366_08220.
- UDP-glucose <=> UDP-alpha-D-galactose (R00291, EC 5.1.3.2). Catalysed by UDP-glucose 4-epimerase: galE (D5366_08900).
- D-Glucosamine 6-phosphate => D-Fructose 6-phosphate. D-Glucosamine 6-phosphate + H2O <=> D-Fructose 6-phosphate + Ammonia (R00765, EC 3.5.99.6). Catalysed by glucosamine-6-phosphate deaminase: nagB (D5366_08225).
- N-Acetyl-D-glucosamine 6-phosphate => D-Glucosamine 6-phosphate. N-Acetyl-D-glucosamine 6-phosphate + H2O <=> D-Glucosamine 6-phosphate + Acetate (R02059, EC 3.5.1.25). Catalysed by N-acetylglucosamine-6-phosphate deacetylase: nagA (D5366_08215).
- Chitobiose => N-Acetyl-D-glucosamine. Chitobiose + H2O <=> 2 N-Acetyl-D-glucosamine (R00022, EC 3.2.1.52). Catalysed by hexosaminidase: D5366_09635.
- N-Acetylmuramic acid 6-phosphate <=> N-Acetyl-D-glucosamine 6-phosphate. (R)-Lactate + N-Acetyl-D-glucosamine 6-phosphate <=> N-Acetylmuramic acid 6-phosphate + H2O (R08555, EC 4.2.1.126). Catalysed by N-acetylmuramic acid 6-phosphate etherase: D5366_08240.
- alpha-D-Glucose 6-phosphate <=> beta-D-Fructose 6-phosphate (R02740, EC 5.3.1.9). Catalysed by transaldolase / glucose-6-phosphate isomerase: D5366_09040.
- alpha-D-Glucose 6-phosphate <=> D-Fructose 6-phosphate (R13199, EC 5.3.1.9). Catalysed by transaldolase / glucose-6-phosphate isomerase: D5366_09040.
- D-Mannose => D-Mannose 6-phosphate. Protein N(pi)-phospho-L-histidine + D-Mannose <=> Protein histidine + D-Mannose 6-phosphate (R02630, EC 2.7.1.191). Catalysed by mannose PTS system EIIA component: D5366_06870.
- D-Fructose => D-Fructose 6-phosphate. ATP + D-Fructose <=> ADP + D-Fructose 6-phosphate (R00760, EC 2.7.1.4). Catalysed by fructokinase: D5366_01065.

## Other genes on the map
- D5366_06670: DegT/DnrJ/EryC1/StrS family aminotransferase [K13017; EC 2.6.1.98]

## Modules complete in this genome
- UDP-Glc biosynthesis, Glc => UDP-Glc (M00549)
- UDP-GlcNAc biosynthesis, prokaryotes, Fru-6P => UDP-GlcNAc (M00909)
- UDP-MurNAc biosynthesis, Fru-6P => UDP-MurNAc (M00995)
- UDP-GlcA/GalA biosynthesis, UDP-Glc => UDP-GlcA => UDP-GalA (M00999)
- GDP-Man biosynthesis, Fru-6P => GDP-Man (M01000)
